One subsystem of AGORA2 Butyricimonas synergistica DSM 23225, a genome-scale metabolic model of Butyricimonas synergistica DSM 23225, version 2.01: 4 reactions and 5 genes.

reaction | equation | compartment | EC | gene rule | PMID
a-galactosidase (melibiose) | H2O + Melibiose -> D-Galactose + D-glucose | cytosol | 3.2.1.22 | g.29568.CDS.301 | -
a-galactosidase (stachyose) | H2O + Stachyose <-> D-Galactose + Raffinose | cytosol | 3.2.1.22 | g.29568.CDS.301 | -
Raffinose galactohydrolase | H2O + Raffinose -> D-Galactose + Sucrose | cytosol | 3.2.1.22 | g.29568.CDS.301 | -
sucrose hydrolyzing enzyme | H2O + Sucrose -> D-Fructose + D-glucose | cytosol | 3.2.1.26 | g.29568.CDS.359 or g.29568.CDS.1950 or g.29568.CDS.1720 or g.29568.CDS.1416 | -

Genes: g.29568.CDS.301, g.29568.CDS.359, g.29568.CDS.1950, g.29568.CDS.1720, g.29568.CDS.1416

Subsystem: Plant polysaccharide degradation